Organism: Arabidopsis thaliana
Source: MapMan bin assignment (PLAZA 5.0)

Genes assigned to this bin (15):
AT5G37870 AT1G66630 AT5G62800 AT2G41980 SINAT2 AT1G66650 AT3G61790 AT5G37890 AT4G27880 AT1G66660 AT5G53360 AT5G37930 AT1G66620 AT5G37910 AT3G13672

MapMan bin: Protein homeostasis > ubiquitin-proteasome system > ubiquitin-fold protein conjugation > ubiquitin conjugation (ubiquitylation) > ubiquitin-ligase E3 activities > RING-domain E3 ligase activities > E3 ubiquitin ligase (SINA)
Identifier: 19.2.2.1.4.3.5
Parent bin: Protein homeostasis > ubiquitin-proteasome system > ubiquitin-fold protein conjugation > ubiquitin conjugation (ubiquitylation) > ubiquitin-ligase E3 activities > RING-domain E3 ligase activities
